GMP biosynthesis in Geosporobacter subterraneus DSM 17957

Class: Purine metabolism. Proteins placed by automatic annotation (unreviewed entries).

Sub-pathway: GMP from XMP (L-Gln route)
Step 1 of 1: GMP synthase (glutamine-hydrolyzing) (EC 6.3.5.2). Genes: guaA (SAMN02745975_02795, A0A1M6LXA6)
  XMP + L-glutamine + ATP + H2O = GMP + L-glutamate + AMP + diphosphate + 2 H(+) [RHEA:11680]
